umbelliferone biosynthesis

Organism: Amaranthus hypochondriacus
Source: AhypochondriacusCyc enzyme list, placed on PMN pathways by enzyme name (computationally predicted pathway/genome database)

Identifier: PWY-6982
Pathway class: Coumarins Biosynthesis
Linked pathways: 4-coumarate -> phenylpropanoid biosynthesis, initial reactions
Evidence in the reference record: computational

Summary (from the reference record of this pathway):
Umbelliferone is a coumarin found in all higher plants and an important intermediate in the synthesis of more complex derivatives, such as poly-hydroxylated/methoxylated/prenylated coumarins, furanocoumarins and pyranocoumarins. Early tracer experiments performed with Anthoxanthum nitens (vanilla grass) and Melilotus officinalis [PMID 13805037] and with Lavandula angustifolia (lavender) [PMID 13873722] showed that cinnamate is incorporated into coumarin and 7-hydroxycoumarins and that para-hydroxylation was a prerequisite for ortho-hydroxylation. These observations lead to proposing that umbelliferone is formed after the ortho-hydroxylation of 4-coumarate that leads to synthesis of 2,4-dihydroxycinnamate, and that the latter is subsequently transformed into umbelliferone by the spontaneous closure of the lactone ring, which occurs under acidic or neutral conditions (reviewed in ). 4-coumaroyl 2'-hydroxylase, a 2-oxoglutarate-dependent dioxygenase enzyme that catalyzes this hydroxylation, was identified much later from the common rue, Ruta graveolens [PMID 22168819]. The purified enzyme could not accept 4-coumarate, but catalyzed the hydroxylation of the activated form 4-coumaroyl-CoA, producing 2,4-dihydroxycinnamate which undergoes spontaneous lactonization to form umbelliferone. The same enzyme can also hydroxylate 6'-hydroxyferuloyl-CoA, forming 6'-hydroxyferuloyl-CoA that lactonizes spontaneously to form scopoletin [PMID 22168819] (see scopoletin biosynthesis). and

Reaction steps:
1. 4-coumarate + coenzyme A + ATP => (E)-4-coumaroyl-CoA + AMP + diphosphate (EC 6.2.1.12; 4-COUMARATE--COA-LIGASE-RXN)
   enzyme: 4-coumarate--CoA ligase, encoded by AH014390, AH020984, AH010701, AH007272, AH007847, AH007273, AH007271
2. (E)-4-coumaroyl-CoA + 2-oxoglutarate + dioxygen => 2,4-dihydroxycinnamoyl-CoA + succinate + CO2 (EC 1.14.11; RXN-12963)
   enzyme: 4-coumaroyl 2-hydroxylase, encoded by AH004445, AH014843, AH021420, AH015641
3. 2,4-dihydroxycinnamoyl-CoA => umbelliferone + coenzyme A (RXN-12965; spontaneous)

Genes (11): AH014390, AH020984, AH010701, AH007272, AH007847, AH007273, AH007271, AH004445, AH014843, AH021420, AH015641
